Organism: Streptomyces smaragdinus. Proteins placed by automatic annotation (unreviewed entries).

Sub-pathway: chorismate from D-erythrose 4-phosphate and phosphoenolpyruvate
Step 1 of 7: 3-deoxy-7-phosphoheptulonate synthase (EC 2.5.1.54). Genes: aroH (SRB5_54630, A0A7K0CRA5)
  D-erythrose 4-phosphate + phosphoenolpyruvate + H2O = 7-phospho-2-dehydro-3-deoxy-D-arabino-heptonate + phosphate [RHEA:14717]
Step 2 of 7: 3-dehydroquinate synthase (EC 4.2.3.4). Genes: aroB (SRB5_20190, A0A7K0CEK1)
  7-phospho-2-dehydro-3-deoxy-D-arabino-heptonate = 3-dehydroquinate + phosphate [RHEA:21968]
Step 3 of 7: 3-dehydroquinate dehydratase (EC 4.2.1.10). Genes: aroQ (SRB5_20180, A0A7K0CEK4)
  3-dehydroquinate = 3-dehydroshikimate + H2O [RHEA:21096]
Step 5 of 7: shikimate kinase (EC 2.7.1.71). Genes: aroK (SRB5_20200, A0A7K0CEK5)
  shikimate + ATP = 3-phosphoshikimate + ADP + H(+) [RHEA:13121]
Step 6 of 7: 3-phosphoshikimate 1-carboxyvinyltransferase (EC 2.5.1.19). Genes: aroA_1 (SRB5_37460, A0A7K0CJI4), aroA_2 (SRB5_47400, A0A7K0CNG7)
  3-phosphoshikimate + phosphoenolpyruvate = 5-O-(1-carboxyvinyl)-3-phosphoshikimate + phosphate [RHEA:21256]
Step 7 of 7: chorismate synthase (EC 4.2.3.5). Genes: aroC (SRB5_20210, A0A7K0CFV2)
  5-O-(1-carboxyvinyl)-3-phosphoshikimate = chorismate + phosphate [RHEA:21020]

Pathway: chorismate biosynthesis (metabolic intermediate biosynthesis) in Streptomyces smaragdinus.
